Organism: Treponema succinifaciens DSM 2489. Proteins placed by automatic annotation (unreviewed entries).

Sub-pathway: dimethylallyl diphosphate from (2E)-4-hydroxy-3-methylbutenyl diphosphate
Step 1 of 1: 4-hydroxy-3-methylbut-2-enyl diphosphate reductase (EC 1.17.7.4). Genes: ispH (Tresu_0906, F2NRL2)
  dimethylallyl diphosphate + 2 oxidized [2Fe-2S]-[ferredoxin] + H2O = (2E)-4-hydroxy-3-methylbut-2-enyl diphosphate + 2 reduced [2Fe-2S]-[ferredoxin] + 2 H(+) [RHEA:24825]
  isopentenyl diphosphate + 2 oxidized [2Fe-2S]-[ferredoxin] + H2O = (2E)-4-hydroxy-3-methylbut-2-enyl diphosphate + 2 reduced [2Fe-2S]-[ferredoxin] + 2 H(+) [RHEA:24488]

Pathway: dimethylallyl diphosphate biosynthesis (isoprenoid biosynthesis) in Treponema succinifaciens DSM 2489.
